# Alanine, aspartate and glutamate metabolism - Aeribacillus pallidus
KEGG pathway apak00250
Organism: Aeribacillus pallidus (Prokaryotes > Bacteria > Bacilli > Aeribacillus)
Derived from the reference map by orthology, which does not show that the pathway is active here.
Only part of this genome's gene assignments is listed here.
Class: Metabolism > Amino acid metabolism

GABA (gamma-Aminobutyrate) shunt (module M00027, partly present)
Step 1: L-Glutamate => 4-Aminobutanoate. Reaction R00261.
Step 2: 4-Aminobutanoate <=> Succinate semialdehyde. 4-Aminobutanoate + 2-Oxoglutarate <=> Succinate semialdehyde + L-Glutamate (R01648, EC 2.6.1.19). Catalysed by 4-aminobutyrate aminotransferase / (S)-3-amino-2-methylpropionate transaminase / 5-aminovalerate transaminase: AP3564_00345.
Step 3: Succinate semialdehyde => Succinate. Succinate semialdehyde + NAD+ + H2O <=> Succinate + NADH + H+ (R00713, EC 1.2.1.16). Catalysed by succinate-semialdehyde dehydrogenase / glutarate-semialdehyde dehydrogenase: gabD (AP3564_00350), gabD (AP3564_07850). Alternatively: Succinate semialdehyde + NADP+ + H2O <=> Succinate + NADPH + H+ (R00714, EC 1.2.1.16, 1.2.1.79). Catalysed by succinate-semialdehyde dehydrogenase / glutarate-semialdehyde dehydrogenase: gabD.

Further reactions
- L-Glutamate <=> Ammonia + 2-Oxoglutarate. L-Glutamate + NAD+ + H2O <=> 2-Oxoglutarate + Ammonia + NADH + H+ (R00243, EC 1.4.1.2). Catalysed by glutamate dehydrogenase: AP3564_17320.
- L-Glutamate <=> Ammonia + 2-Oxoglutarate. L-Glutamate + NADP+ + H2O <=> 2-Oxoglutarate + Ammonia + NADPH + H+ (R00248, EC 1.4.1.13, 1.4.1.4). Catalysed by glutamate dehydrogenase (NADP+): AP3564_14840; glutamate synthase (NADPH) large chain: AP3564_17750; glutamate synthase (NADPH) small chain: AP3564_17745.
- L-Glutamine + 2-Oxoglutarate => L-Glutamate. 2 L-Glutamate + NADP+ <=> L-Glutamine + 2-Oxoglutarate + NADPH + H+ (R00114, EC 1.4.1.13). Catalysed by glutamate synthase (NADPH) large chain: AP3564_17750; glutamate synthase (NADPH) small chain: AP3564_17745.
- L-Glutamate => L-Glutamine. ATP + L-Glutamate + Ammonia <=> ADP + Orthophosphate + L-Glutamine (R00253, EC 6.3.1.2). Catalysed by glutamine synthetase: AP3564_15765.
- L-Glutamine => Ammonia + L-Glutamate. L-Glutamine + H2O <=> L-Glutamate + Ammonia (R00256, EC 3.5.1.2, 6.3.5.5). Catalysed by glutaminase: AP3564_02255; carbamoyl-phosphate synthase large subunit: AP3564_10055, AP3564_16540; carbamoyl-phosphate synthase small subunit: AP3564_10050, AP3564_16545; phosphoribosylformylglycinamidine synthase subunit PurQ / glutaminase: AP3564_00750.
- L-Glutamine => Carbamoyl phosphate. 2 ATP + L-Glutamine + HCO3- + H2O <=> 2 ADP + Orthophosphate + L-Glutamate + Carbamoyl phosphate (R00575, EC 6.3.5.5). Catalysed by carbamoyl-phosphate synthase large subunit: AP3564_10055, AP3564_16540; carbamoyl-phosphate synthase small subunit: AP3564_10050, AP3564_16545.
- 2-Oxoglutaramate => 2-Oxoglutarate. 2-Oxoglutaramate + H2O <=> 2-Oxoglutarate + Ammonia (R00269, EC 3.5.1.3). Catalysed by omega-amidase: AP3564_01650.
- L-Glutamine => D-Glucosamine 6-phosphate. L-Glutamine + D-Fructose 6-phosphate <=> L-Glutamate + D-Glucosamine 6-phosphate (R00768, EC 2.6.1.16). Catalysed by glutamine---fructose-6-phosphate transaminase (isomerizing): AP3564_06070.
- L-Glutamine => 5-Phosphoribosylamine. 5-Phosphoribosylamine + Diphosphate + L-Glutamate <=> L-Glutamine + 5-Phospho-alpha-D-ribose 1-diphosphate + H2O (R01072, EC 2.4.2.14). Catalysed by amidophosphoribosyltransferase: AP3564_00760.
- Pyruvate => L-Alanine. L-Alanine + NAD+ + H2O <=> Pyruvate + Ammonia + NADH + H+ (R00396, EC 1.4.1.1). Catalysed by alanine dehydrogenase: AP3564_01105, AP3564_09135.
- 2-Oxosuccinamate => Oxaloacetate. 2-Oxosuccinamate + H2O <=> Oxaloacetate + Ammonia (R00348, EC 3.5.1.3). Catalysed by omega-amidase: AP3564_01650.
- L-Aspartate <=> Oxaloacetate. L-Aspartate + 2-Oxoglutarate <=> Oxaloacetate + L-Glutamate (R00355, EC 2.6.1.1). Catalysed by aspartate aminotransferase: AP3564_16985.
- L-Aspartate => Oxaloacetate. L-Aspartate + H2O + Oxygen <=> Oxaloacetate + Ammonia + Hydrogen peroxide (R00357, EC 1.4.3.16). Catalysed by L-aspartate oxidase: AP3564_18835.
- L-Asparagine => L-Aspartate. L-Asparagine + H2O <=> L-Aspartate + Ammonia (R00485, EC 3.5.1.1). Catalysed by L-asparaginase: AP3564_17310.
- L-Aspartate <=> L-Asparagine. ATP + L-Aspartate + L-Glutamine + H2O <=> AMP + Diphosphate + L-Asparagine + L-Glutamate (R00578, EC 6.3.5.4). Catalysed by asparagine synthase (glutamine-hydrolysing): AP3564_09935, AP3564_10465, AP3564_13795.
- L-Aspartate => N6-(1,2-Dicarboxyethyl)-AMP. GTP + IMP + L-Aspartate <=> GDP + Orthophosphate + N6-(1,2-Dicarboxyethyl)-AMP (R01135, EC 6.3.4.4). Catalysed by adenylosuccinate synthase: AP3564_04750.
- N6-(1,2-Dicarboxyethyl)-AMP => Fumarate. N6-(1,2-Dicarboxyethyl)-AMP <=> Fumarate + AMP (R01083, EC 4.3.2.2). Catalysed by adenylosuccinate lyase: AP3564_00735.
- L-Aspartate => N-Carbamoyl-L-aspartate. Carbamoyl phosphate + L-Aspartate <=> Orthophosphate + N-Carbamoyl-L-aspartate (R01397, EC 2.1.3.2). Catalysed by aspartate carbamoyltransferase catalytic subunit: AP3564_16555.
- L-Aspartate => N-(L-Arginino)succinate. ATP + L-Citrulline + L-Aspartate <=> AMP + Diphosphate + N-(L-Arginino)succinate (R01954, EC 6.3.4.5). Catalysed by argininosuccinate synthase: AP3564_19450.
- N-(L-Arginino)succinate => Fumarate. N-(L-Arginino)succinate <=> Fumarate + L-Arginine (R01086, EC 4.3.2.1). Catalysed by argininosuccinate lyase: AP3564_19445.
